EMBL GEMs Lewinella persica DSM 23188: Lipids
Organism: Lewinella persica DSM 23188
7 reactions and 6 genes.
The model file names no subsystems; reactions are grouped by the subsystem or pathway that their identifiers have in BiGG, VMH, KEGG or MetaCyc, so a group may be only a fragment of its pathway.

reaction | equation | compartment | EC | gene rule | PMID
Acetyl CoA C acyltransferase  decanoyl CoA | Acetyl-CoA + Decanoyl CoA ⇌ 3-Oxododecanoyl-CoA + Coenzyme A | cytosol | 2.3.1.16 | WP_020568407.1 | -
Acetyl CoA C acyltransferase  dodecanoyl CoA | Acetyl-CoA + Dodecanoyl CoA n C120CoA ⇌ 3-Oxotetradecanoyl-CoA + Coenzyme A | cytosol | - | WP_020568407.1 | -
Acyl CoA dehydrogenase  2 methylbutnoyl CoA | O2 + 2 2-Methylbutanoyl-CoA → 2 H2O + 2 Trans-2-Methylbut-2-enoyl-CoA | cytosol | 1.3.99.2 | WP_020570347.1 | -
Acyl CoA dehydrogenase  decanoyl CoA | Nicotinamide adenine dinucleotide + Decanoyl CoA ⇌ Trans-Dec-2-enoyl-CoA + H+ + Nicotinamide adenine dinucleotide - reduced | cytosol | 1.1.1, 1.3.99.3 | WP_020567399.1 | -
Acyl CoA dehydrogenase  dodecanoyl CoA | Nicotinamide adenine dinucleotide + Dodecanoyl CoA n C120CoA ⇌ H+ + Nicotinamide adenine dinucleotide - reduced + Trans Dodec 2 enoyl CoA | cytosol | - | WP_020567399.1 | -
3 hydroxyacyl CoA dehydrogenase | Nicotinamide adenine dinucleotide + 3-Hydroxy-2-methylpropanoate → H+ + Nicotinamide adenine dinucleotide - reduced + S Methylmalonate semialdehyde | cytosol | - | WP_020568408.1 | -
B-ketoacyl synthetase (n-C14:0) | Acetyl-CoA + 17 H+ + 6 Malonyl-CoA + 12 Nicotinamide adenine dinucleotide phosphate - reduced → 6 CO2 + 7 Coenzyme A + 5 H2O + 12 Nicotinamide adenine dinucleotide phosphate + Tetradecanoate (n-C14:0) | cytosol | 2.3.1.41 | WP_020566858.1 and WP_020569360.1 | -